# Ubiquinone and other terpenoid-quinone biosynthesis - Planococcus versutus
KEGG pathway pll00130
Organism: Planococcus versutus (Prokaryotes > Bacteria > Bacilli > Planococcus)
Derived from the reference map by orthology, which does not show that the pathway is active here.
Class: Metabolism > Metabolism of cofactors and vitamins

Ubiquinone (UQ), also called coenzyme Q, and plastoquinone (PQ) are electron carriers in oxidative phosphorylation and photosynthesis, respectively. The quinoid nucleus of ubiquinone is derived from the shikimate pathway; 4-hydroxybenzoate is directly formed from chorismate in bacteria, while it can be formed from either chorismate or tyrosine in yeast. The following biosynthesis of terpenoid moiety involves reactions of prenylation, decarboxylation, and three hydroxylations alternating with three methylations. The order of these reactions are somewhat different between bacteria and yeast. Phylloquinone (vitamin K1), menaquinone (vitamin K2), and tocopherol (vitamin E) are fat-soluble vitamins. Phylloquinone is a compound present in all photosynthetic plants serving as a cofactor for photosystem I-mediated electron transport. Menaquinone is an obligatory component of the electron-transfer pathway in bacteria.

## Menaquinone biosynthesis, chorismate (+ polyprenyl-PP) => menaquinol (module M00116, complete in this genome)
1) Chorismate <=> Isochorismate (R01717, EC 5.4.4.2). Catalysed by menaquinone-specific isochorismate synthase: I858_001955.
2) Isochorismate => 2-Succinyl-5-enolpyruvyl-6-hydroxy-3-cyclohexene-1-carboxylate. Isochorismate + 2-Oxoglutarate <=> 2-Succinyl-5-enolpyruvyl-6-hydroxy-3-cyclohexene-1-carboxylate + CO2 (R08165, EC 2.2.1.9). Catalysed by 2-succinyl-5-enolpyruvyl-6-hydroxy-3-cyclohexene-1-carboxylate synthase: I858_001950.
3) 2-Succinyl-5-enolpyruvyl-6-hydroxy-3-cyclohexene-1-carboxylate => (1R,6R)-6-Hydroxy-2-succinylcyclohexa-2,4-diene-1-carboxylate. 2-Succinyl-5-enolpyruvyl-6-hydroxy-3-cyclohexene-1-carboxylate <=> (1R,6R)-6-Hydroxy-2-succinylcyclohexa-2,4-diene-1-carboxylate + Pyruvate (R08166, EC 4.2.99.20). Catalysed by 2-succinyl-6-hydroxy-2,4-cyclohexadiene-1-carboxylate synthase: I858_001945.
4) (1R,6R)-6-Hydroxy-2-succinylcyclohexa-2,4-diene-1-carboxylate => 2-Succinylbenzoate. 2-Succinylbenzoate + H2O <=> (1R,6R)-6-Hydroxy-2-succinylcyclohexa-2,4-diene-1-carboxylate (R04031, EC 4.2.1.113). Catalysed by o-succinylbenzoate synthase: I858_001930.
5) 2-Succinylbenzoate => 2-Succinylbenzoyl-CoA. ATP + 2-Succinylbenzoate + CoA <=> AMP + Diphosphate + 2-Succinylbenzoyl-CoA (R04030, EC 6.2.1.26). Catalysed by o-succinylbenzoate---CoA ligase: I858_001935.
6) 2-Succinylbenzoyl-CoA <=> 1,4-Dihydroxy-2-naphthoyl-CoA. 2-Succinylbenzoyl-CoA <=> 1,4-Dihydroxy-2-naphthoyl-CoA + H2O (R07263, EC 4.1.3.36). Catalysed by naphthoate synthase: I858_001940.
7) 1,4-Dihydroxy-2-naphthoyl-CoA => 1,4-Dihydroxy-2-naphthoate. 1,4-Dihydroxy-2-naphthoyl-CoA + H2O <=> 1,4-Dihydroxy-2-naphthoate + CoA (R07262, EC 3.1.2.28). Catalysed by 1,4-dihydroxy-2-naphthoyl-CoA hydrolase: I858_006225.
8) 1,4-Dihydroxy-2-naphthoate + all-trans-Polyprenyl diphosphate => Demethylmenaquinol. all-trans-Polyprenyl diphosphate + 1,4-Dihydroxy-2-naphthoate <=> Demethylmenaquinol + Diphosphate + CO2 (R10757, EC 2.5.1.74). Catalysed by 1,4-dihydroxy-2-naphthoate polyprenyltransferase: I858_001960.
9) Demethylmenaquinol => Menaquinol. Demethylmenaquinol + S-Adenosyl-L-methionine <=> Menaquinol + S-Adenosyl-L-homocysteine (R09736, EC 2.1.1.163). Catalysed by demethylmenaquinone methyltransferase / 2-methoxy-6-polyprenyl-1,4-benzoquinol methylase: I858_013960.

## Further reactions
2-Methoxy-6-all-trans-polyprenyl-1,4-benzoquinol => 5-Methoxy-2-methyl-3-(all-trans-polyprenyl)benzene-1,4-diol. S-Adenosyl-L-methionine + 2-Methoxy-6-all-trans-polyprenyl-1,4-benzoquinol <=> S-Adenosyl-L-homocysteine + 5-Methoxy-2-methyl-3-(all-trans-polyprenyl)benzene-1,4-diol (R09737, EC 2.1.1.201). Catalysed by demethylmenaquinone methyltransferase / 2-methoxy-6-polyprenyl-1,4-benzoquinol methylase: I858_013960.
2-Polyprenyl-6-methoxy-1,4-benzoquinone + S-Adenosyl-L-methionine <=> 2-Polyprenyl-3-methyl-6-methoxy-1,4-benzoquinone + S-Adenosyl-L-homocysteine (R08774). Catalysed by demethylmenaquinone methyltransferase / 2-methoxy-6-polyprenyl-1,4-benzoquinol methylase: I858_013960.

## Compounds on the reference map, across all species
L-Tyrosine; 4-Hydroxybenzoate; p-Coumaroyl-CoA; Chorismate; Geranyl diphosphate; Geranylgeranyl diphosphate; Ubiquinol; trans-Cinnamate; Homogentisate; 4-Coumarate; Menaquinone; Isochorismate; 3-(4-Hydroxyphenyl)pyruvate; Phylloquinone; alpha-Tocopherol; gamma-Tocopherol; 2-Succinylbenzoate; 4-Hydroxybenzoyl-CoA; 2-Succinylbenzoyl-CoA; Phylloquinol; 1,4-Dihydroxy-2-naphthoate; (R)-3-(4-Hydroxyphenyl)lactate; 4-(beta-D-Glucosyloxy)benzoate; all-trans-Nonaprenyl diphosphate; Phytyl diphosphate; 2-Polyprenylphenol; (1R,6R)-6-Hydroxy-2-succinylcyclohexa-2,4-diene-1-carboxylate; Menaquinol; all-trans-Polyprenyl diphosphate; 4-Hydroxy-3-polyprenylbenzoate; Vitamin K1 epoxide; Spirodilactone; Geranylhydroquinone; 2-Phytyl-1,4-naphthoquinone; delta-Tocopherol; beta-Tocopherol; alpha-Tocotrienol; beta-Tocotrienol; gamma-Tocotrienol; delta-Tocotrienol; 1,4-Dihydroxy-2-naphthoyl-CoA; 2-Methyl-6-phytylquinol; 2,3-Dimethyl-5-phytylquinol; 2-Succinyl-5-enolpyruvyl-6-hydroxy-3-cyclohexene-1-carboxylate; Plastoquinol-9; Futalosine; Dehypoxanthine futalosine; Cyclic dehypoxanthine futalosine; 1,4-Dihydroxy-6-naphthoate; Shikonin; 2-Polyprenyl-6-hydroxyphenol; 2-Polyprenyl-6-methoxyphenol; 3,4-Dihydroxy-5-polyprenylbenzoate; 3-Methoxy-4-hydroxy-5-polyprenylbenzoate; 2-Methyl-6-solanyl-1,4-benzoquinol; Geranyl-hydroxybenzoate; 3''-Hydroxy-geranylhydroquinone; Deoxyshikonin; Dihydroechinofuran; Dihydroshikonofuran; Demethylmenaquinol; 2-Methoxy-6-all-trans-polyprenyl-1,4-benzoquinol; 5-Methoxy-2-methyl-3-(all-trans-polyprenyl)benzene-1,4-diol; 2,3-Epoxymenaquinone; 6-Geranylgeranyl-2-methylbenzene-1,4-diol; 6-Geranylgeranyl-2,3-dimethylbenzene-1,4-diol; 3-[(1-Carboxyvinyl)oxy]benzoate; 6-Amino-6-deoxyfutalosine; Demethylphylloquinol; 3-Demethylubiquinol; 2-Carboxy-1,4-naphthoquinone

## Modules complete in this genome
Menaquinone biosynthesis, chorismate (+ polyprenyl-PP) => menaquinol (M00116)

## Related pathways
Oxidative phosphorylation; Phenylalanine, tyrosine and tryptophan biosynthesis; Terpenoid backbone biosynthesis
